Organism: Coffea canephora
Source: MapMan bin assignment (PLAZA 5.0)

Genes assigned to this bin (2):
- Cc11_g05270
- Cc11_g05260

MapMan bin: External stimuli response > salinity > SOS (Salt Overly Sensitive) signalling pathway > sodium:proton antiporter (SOS1)
Identifier: 26.6.1.2
Parent bin: External stimuli response > salinity > SOS (Salt Overly Sensitive) signalling pathway
